# MAPK signaling pathway - plant - Malus domestica (apple)
KEGG pathway mdm04016
Organism: Malus domestica (apple) (Eukaryotes > Plants > Eudicots > Rose family)
Genes are placed on KEGG's reference pathway by orthology. The organism may not use every step.
Class: Environmental Information Processing > Signal transduction

Mitogen-activated protein kinase (MAPK) cascades, the evolutionarily conserved signaling modules in all eukaryotes, serve in transducing extracellular signals to the nucleus or cytoplasm for appropriate cellular responses, including cell division, differentiation, programmed cell death, and adaption to various stresses. In plant, several cascades are triggered by different biotic and abiotic stress stimuli such as pathogen infection, wounding, low temperature, drought, osmotic shock, high salinity, and reactive oxygen species. MAPK pathways also play pivotal roles in processes such as hormonal and developmental signaling. Multiple functional pathways initiated from distinct receptors often share the same kinase components while maintaining their signaling specificity. In contrast to those of animals and fungi, all the plant MAPK genes that have been reported belong to extracellular signal-regulated kinase (ERK) subfamily.

Interactions and regulation (reference wiring, genes placed by orthology):
Key: -> activation, -| inhibition, => induced expression, =| repressed expression, --- binding, -+- dissociation, ..> indirect effect, -/- lost interaction, ... state change.
the complex of 103434977 [FLS2] + 103402256 [BAK1] group (103402256 [BAK1], 103402254 [BAK1], 103416333 [BAK1], 103416332 [BAK1], 103453670 [BAK1]) -> 103439421 [MEKK1]/103401930 [MEKK1] (indirect effect)
103439421 [MEKK1]/103401930 [MEKK1] -> 103400837 [MKK2]/103450713 [MKK2] (phosphorylation)
103400837 [MKK2]/103450713 [MKK2] -> 103439212 [MPK4] (phosphorylation)
103439212 [MPK4] -> 103436591 [MKS1] group (103436591 [MKS1], 103424771 [MKS1], 103412246 [MKS1], 103414937 [MKS1]) (phosphorylation)
103436591 [MKS1] group -> WRKY9 group (WRKY9, 103447297 [WRKY33], 103407650 [WRKY33], 103413903 [WRKY33])
the complex of 103439421 [MEKK1]/103401930 [MEKK1] + 103434977 [FLS2] + 103402256 [BAK1] group -> 103439421 [MEKK1]/103401930 [MEKK1] (indirect effect)
103405206 [MKK4_5]/103443229 [MKK4_5]/114822596 [MKK4_5] -> 103439421 [MEKK1]/103401930 [MEKK1]; 103447833 [MPK3] group (103447833 [MPK3], 103421892 [MPK3], 103446754 [MPK6], 103456346 [MPK6]) (phosphorylation)
103447833 [MPK3] group -> 103444633 [VIP1]/103402159 [VIP1]; 103411726 [ACS1_2_6] group (103411726 [ACS1_2_6], 103428489 [ACS1_2_6], 103408235 [ACS1_2_6], 103439201 [ACS1_2_6]) (phosphorylation)
103447833 [MPK3] group -> 103410146 [WRKY22] group (103410146 [WRKY22], 103407953 [WRKY22], 103426983 [WRKY29], 103439197 [WRKY29]) (indirect effect)
103444633 [VIP1]/103402159 [VIP1] => 103445181 [PR1] group (103445181 [PR1], 103449039 [PR1], 103436283 [PR1], 103436285 [PR1], 103436280 [PR1], 103434045 [PR1], 103436302 [PR1], 114827291 [PR1], 114827612 [PR1], 103436284 [PR1])
103412151 [OXI1]/103435899 [OXI1] -> 103455035 [ndk] group (103455035 [ndk], 103437370 [ndk], 103404467 [ndk], 103439015 [ndk], 114825364 [ndk]); 103447833 [MPK3] group; 103450944 [ANP1]/103453090 [ANP1]/103408550 [ANP1] (indirect effect)
103450944 [ANP1]/103453090 [ANP1]/103408550 [ANP1] -> 103405206 [MKK4_5]/103443229 [MKK4_5]/114822596 [MKK4_5] (phosphorylation)
103455035 [ndk] group -> 103447833 [MPK3] group (phosphorylation)
103401096 [TMEM222] group (103401096 [TMEM222], 103455831 [TMEM222], 114826469 [TMEM222], 103400883 [TMEM222]) -> ETR5 group (ETR5, 103434196 [ETR], 103401284 [ETR], 103408133 [ETR], 103449156 [ETR], 103456365 [ETR], 103436150 [ETR], 103424105 [ETR])
ETR5 group -> CTR1/103413483 [CTR1]
CTR1/103413483 [CTR1] -| EIN2/103450050 [EIN2] (indirect effect)
CTR1/103413483 [CTR1] -| 103438110 [MKK9]/103431251 [MKK9]/103403668 [MKK9] (phosphorylation)
103438110 [MKK9]/103431251 [MKK9]/103403668 [MKK9] -> 103447833 [MPK3] group (phosphorylation)
103447833 [MPK3] group -> 103447068 [EIN3] group (103447068 [EIN3], 103438744 [EIN3], 103409091 [EIN3], 103431796 [EIN3], 103421404 [EIN3], 103428420 [EIN3], 103418493 [EIN3], 103425190 [EIN3], 103429812 [EIN3], 114821377 [EIN3]) (phosphorylation)
103447068 [EIN3] group => 103451058 [ERF1] group (103451058 [ERF1], 103404043 [ERF1], 103453426 [ERF1], 103412248 [ERF1], 103427742 [ERF1], 114824904 [ERF1])
103451058 [ERF1] group => 103455731 [CHIB]/103401024 [CHIB]/103400490 [CHIB]
103442219 [MKK3] -> 103450443 [MPK1_2] group (103450443 [MPK1_2], 103440304 [MPK1_2], 103418305 [MPK7_14], 114820333 [MPK7_14]) (phosphorylation)
103450443 [MPK1_2] group => 103445181 [PR1] group (indirect effect)
103442219 [MKK3] -> 103446754 [MPK6]/103456346 [MPK6] (phosphorylation)
103446754 [MPK6]/103456346 [MPK6] -| 103436897 [MYC2]/103404780 [MYC2]/103454812 [MYC2] (phosphorylation)
103436897 [MYC2]/103404780 [MYC2]/103454812 [MYC2] =| 103455731 [CHIB]/103401024 [CHIB]/103400490 [CHIB]
103434145 [XRN4]/103451007 [XRN4] -| 103456202 [EBF1_2] group (103456202 [EBF1_2], 103400415 [EBF1_2], 103428845 [EBF1_2], 103426588 [EBF1_2]) (indirect effect)
103456202 [EBF1_2] group -| 103447068 [EIN3] group (ubiquitination)
103413926 [PYL] group (103413926 [PYL], 103443519 [PYL], 103432868 [PYL], 103404778 [PYL], 103433682 [PYL], 103436894 [PYL], 103434883 [PYL], 103439853 [PYL], 103439337 [PYL], 103440595 [PYL], 103406427 [PYL], 103415398 [PYL], 114819947 [PYL]) -| 103441151 [PP2C] group (103441151 [PP2C], 103443860 [PP2C], 103447497 [PP2C], 103453589 [PP2C], 103400838 [PP2C], 103400712 [PP2C], 103440783 [PP2C], 103407751 [PP2C], 103415390 [PP2C], 103428272 [PP2C], 103401766 [PP2C], 103435436 [PP2C], 114826111 [PP2C], 114826185 [PP2C])
103441151 [PP2C] group -| 103432846 [SNRK2] group (103432846 [SNRK2], 103448631 [SNRK2], 103429472 [SNRK2], 103411041 [SNRK2], 103425402 [SNRK2], 103402284 [SNRK2], 103436962 [SNRK2], 103402785 [SNRK2], 103416001 [SNRK2], 103422052 [SNRK2], 103420076 [SNRK2], 103420077 [SNRK2], 114819105 [SNRK2]) (dephosphorylation)
103432846 [SNRK2] group -> 103404835 [MAPKKK17_18] group (103404835 [MAPKKK17_18], 103434588 [MAPKKK17_18], 103412546 [MAPKKK17_18], 103429258 [MAPKKK17_18], 103430108 [MAPKKK17_18], 103442616 [MAPKKK17_18]) (indirect effect)
103404835 [MAPKKK17_18] group -> 103442219 [MKK3]
103400837 [MKK2]/103450713 [MKK2] -> 103439212 [MPK4]/103446754 [MPK6]/103456346 [MPK6] (phosphorylation)
103430595 [RBOH] group (103430595 [RBOH], 103455417 [RBOH], 103412309 [RBOH], 103438671 [RBOH], 103441525 [RBOH], 103400905 [RBOH], 103433139 [RBOH], 114819751 [RBOH]) => 103412151 [OXI1]/103435899 [OXI1] (indirect effect)
103404726 [EPF1_2] -> 103455768 [ER]/103439673 [ER]/103455645 [ER]
103455768 [ER]/103439673 [ER]/103455645 [ER] -> 103442920 [YDA]/103439781 [YDA]/114825650 [YDA]
103442920 [YDA]/103439781 [YDA]/114825650 [YDA] -> 103405206 [MKK4_5]/103443229 [MKK4_5]/114822596 [MKK4_5] (phosphorylation)
103447833 [MPK3] group -| 103417877 [SPCH]/103439848 [SPCH] (phosphorylation)

Genes:
103434977: LRR receptor-like serine/threonine-protein kinase FLS2 [K13420; EC 2.7.11.1]
103402256: BRASSINOSTEROID INSENSITIVE 1-associated receptor kinase 1-like [K13416; EC 2.7.10.1, 2.7.11.1]
103402254: BRASSINOSTEROID INSENSITIVE 1-associated receptor kinase 1-like [K13416; EC 2.7.10.1, 2.7.11.1]
103416333: BRASSINOSTEROID INSENSITIVE 1-associated receptor kinase 1-like isoform X1 [K13416; EC 2.7.10.1, 2.7.11.1]
103416332: BRASSINOSTEROID INSENSITIVE 1-associated receptor kinase 1-like isoform X1 [K13416; EC 2.7.10.1, 2.7.11.1]
103453670: LOW QUALITY PROTEIN: BRASSINOSTEROID INSENSITIVE 1-associated receptor kinase 1 [K13416; EC 2.7.10.1, 2.7.11.1]
103439421: mitogen-activated protein kinase kinase kinase 1-like [K13414; EC 2.7.11.25]
103401930: mitogen-activated protein kinase kinase kinase 1-like isoform X1 [K13414; EC 2.7.11.25]
103400837: mitogen-activated protein kinase kinase 2-like [K20603; EC 2.7.12.2]
103450713: LOW QUALITY PROTEIN: mitogen-activated protein kinase kinase 2-like [K20603; EC 2.7.12.2]
103439212: LOW QUALITY PROTEIN: mitogen-activated protein kinase homolog MMK2-like [K20600; EC 2.7.11.24]
103436591: protein MKS1 [K20725]
103424771: protein MKS1-like [K20725]
103412246: protein MKS1-like [K20725]
103414937: protein MKS1-like [K20725]
103447297: probable WRKY transcription factor 26 [K13424]
WRKY9 (103433719): probable WRKY transcription factor 33 [K13424]
103407650: probable WRKY transcription factor 26 [K13424]
103413903: probable WRKY transcription factor 33 [K13424]
103405206: LOW QUALITY PROTEIN: mitogen-activated protein kinase kinase 5 [K13413; EC 2.7.12.2]
103443229: mitogen-activated protein kinase kinase 5-like [K13413; EC 2.7.12.2]
114822596: mitogen-activated protein kinase kinase 5-like [K13413; EC 2.7.12.2]
103447833: mitogen-activated protein kinase 3 [K20536; EC 2.7.11.24]
103421892: mitogen-activated protein kinase 3-like [K20536; EC 2.7.11.24]
103446754: mitogen-activated protein kinase homolog NTF4 [K14512; EC 2.7.11.24]
103456346: mitogen-activated protein kinase homolog D5 [K14512; EC 2.7.11.24]
103444633: transcription factor VIP1 [K20557]
103402159: transcription factor VIP1-like [K20557]
103445181: pathogenesis-related protein 1A-like [K13449]
103449039: basic form of pathogenesis-related protein 1-like [K13449]
103436283: basic form of pathogenesis-related protein 1-like [K13449]
103436285: pathogenesis-related protein 1-like [K13449]
103436280: pathogenesis-related leaf protein 4-like [K13449]
103434045: pathogenesis-related protein 1-like [K13449]
103436302: pathogenesis-related protein 1-like precursor [K13449]
114827291: pathogenesis-related leaf protein 6-like [K13449]
114827612: basic form of pathogenesis-related protein 1-like [K13449]
103436284: pathogenesis-related protein 1A-like [K13449]
103410146: WRKY transcription factor 22-like [K13425]
103407953: WRKY transcription factor 22 [K13425]
103426983: probable WRKY transcription factor 29 [K13426]
103439197: probable WRKY transcription factor 29 isoform X1 [K13426]
103411726: 1-aminocyclopropane-1-carboxylate synthase-like [K20772; EC 4.4.1.14]
103428489: 1-aminocyclopropane-1-carboxylate synthase 1-like [K20772; EC 4.4.1.14]
103408235: 1-aminocyclopropane-1-carboxylate synthase 1 [K20772; EC 4.4.1.14]
103439201: 1-aminocyclopropane-1-carboxylate synthase [K20772; EC 4.4.1.14]
103412151: serine/threonine-protein kinase OXI1-like [K20714; EC 2.7.11.1]
103435899: serine/threonine-protein kinase OXI1 [K20714; EC 2.7.11.1]
103455035: nucleoside-diphosphate kinase [K00940; EC 2.7.4.6]
103437370: nucleoside-diphosphate kinase [K00940; EC 2.7.4.6]
103404467: nucleoside-diphosphate kinase [K00940; EC 2.7.4.6]
103439015: nucleoside-diphosphate kinase [K00940; EC 2.7.4.6]
114825364: nucleoside-diphosphate kinase [K00940; EC 2.7.4.6]
103450944: mitogen-activated protein kinase kinase kinase NPK1 isoform X1 [K20606; EC 2.7.11.25]
103453090: mitogen-activated protein kinase kinase kinase NPK1-like [K20606; EC 2.7.11.25]
103408550: mitogen-activated protein kinase kinase kinase NPK1-like isoform X1 [K20606; EC 2.7.11.25]
103442219: mitogen-activated protein kinase kinase 3 [K20607; EC 2.7.12.2]
103450443: mitogen-activated protein kinase homolog NTF3-like [K20535; EC 2.7.11.24]
103440304: mitogen-activated protein kinase homolog NTF3 [K20535; EC 2.7.11.24]
103418305: mitogen-activated protein kinase 7 [K20537; EC 2.7.11.24]
114820333: mitogen-activated protein kinase 7 [K20537; EC 2.7.11.24]
ETR5 (103451053): LOW QUALITY PROTEIN: protein EIN4 [K14509; EC 2.7.13.-]
103434196: LOW QUALITY PROTEIN: protein EIN4-like [K14509; EC 2.7.13.-]
103401284: ethylene receptor [K14509; EC 2.7.13.-]
103408133: probable ethylene response sensor 1 [K14509; EC 2.7.13.-]
103449156: ethylene response sensor 1-like [K14509; EC 2.7.13.-]
103456365: ethylene receptor-like [K14509; EC 2.7.13.-]
103436150: ethylene receptor 2 precursor [K14509; EC 2.7.13.-]
103424105: ethylene receptor 2-like [K14509; EC 2.7.13.-]
CTR1 (103449391): serine/threonine-protein kinase CTR1 [K14510; EC 2.7.11.1]
103413483: serine/threonine-protein kinase CTR1-like isoform X1 [K14510; EC 2.7.11.1]
103401096: protein RTE1-HOMOLOG isoform X1 [K20726]
103455831: protein REVERSION-TO-ETHYLENE SENSITIVITY1 [K20726]
114826469: protein REVERSION-TO-ETHYLENE SENSITIVITY1-like [K20726]
103400883: protein RTE1-HOMOLOG-like isoform X1 [K20726]
103446622: probable copper-transporting ATPase HMA5 [K17686; EC 7.2.2.8]
103446006: copper-transporting ATPase RAN1-like isoform X1 [K17686; EC 7.2.2.8]
103454742: probable copper-transporting ATPase HMA5 isoform X1 [K17686; EC 7.2.2.8]
103424630: LOW QUALITY PROTEIN: copper-transporting ATPase PAA2, chloroplastic-like [K17686; EC 7.2.2.8]
103435303: copper-transporting ATPase RAN1-like [K17686; EC 7.2.2.8]
103436541: copper-transporting ATPase PAA1, chloroplastic [K17686; EC 7.2.2.8]
114825632: LOW QUALITY PROTEIN: probable copper-transporting ATPase HMA5 [K17686; EC 7.2.2.8]
103436047: LOW QUALITY PROTEIN: copper-transporting ATPase HMA4-like [K17686; EC 7.2.2.8]
103438110: mitogen-activated protein kinase kinase 9-like [K20604; EC 2.7.12.2]
103431251: mitogen-activated protein kinase kinase 9-like [K20604; EC 2.7.12.2]
103403668: mitogen-activated protein kinase kinase 9-like [K20604; EC 2.7.12.2]
103447068: ETHYLENE INSENSITIVE 3-like 3 protein [K14514]
103438744: ETHYLENE INSENSITIVE 3-like 1 protein isoform X1 [K14514]
103409091: ETHYLENE INSENSITIVE 3-like 1 protein [K14514]
103431796: ETHYLENE INSENSITIVE 3-like 1 protein [K14514]
103421404: ETHYLENE INSENSITIVE 3-like 1 protein [K14514]
103428420: ETHYLENE INSENSITIVE 3-like 1 protein [K14514]
103418493: protein ETHYLENE INSENSITIVE 3-like [K14514]
103425190: putative ETHYLENE INSENSITIVE 3-like 4 protein [K14514]
103429812: LOW QUALITY PROTEIN: ETHYLENE INSENSITIVE 3-like 3 protein [K14514]
114821377: putative ETHYLENE INSENSITIVE 3-like 4 protein [K14514]
103450050: ethylene-insensitive protein 2-like [K14513]
EIN2 (103433224): ethylene-insensitive protein 2 [K14513]
103456202: EIN3-binding F-box protein 1-like [K14515]
103400415: EIN3-binding F-box protein 1-like [K14515]
103428845: EIN3-binding F-box protein 1-like [K14515]
103426588: EIN3-binding F-box protein 1-like [K14515]
103434145: 5'-3' exoribonuclease 4-like [K20553; EC 3.1.13.-]
103451007: 5'-3' exoribonuclease 4-like [K20553; EC 3.1.13.-]
103451058: ethylene-responsive transcription factor 1B-like [K14516]
103404043: ethylene-responsive transcription factor 1B-like [K14516]
103453426: ethylene-responsive transcription factor 1B-like [K14516]
103412248: ethylene-responsive transcription factor 1B-like [K14516]
103427742: ethylene-responsive transcription factor 1B-like [K14516]
114824904: ethylene-responsive transcription factor 1B-like [K14516]
103455731: endochitinase [K20547; EC 3.2.1.14]
103401024: endochitinase-like precursor [K20547; EC 3.2.1.14]
103400490: endochitinase-like [K20547; EC 3.2.1.14]
103436897: transcription factor MYC2 [K13422]
103404780: transcription factor MYC2-like [K13422]
103454812: transcription factor MYC2-like [K13422]
103413926: abscisic acid receptor PYL3 [K14496]
103443519: abscisic acid receptor PYL8-like [K14496]
103432868: abscisic acid receptor PYL4 [K14496]
103404778: abscisic acid receptor PYR1-like [K14496]
103433682: abscisic acid receptor PYL4-like [K14496]
103436894: abscisic acid receptor PYR1-like [K14496]
103434883: abscisic acid receptor PYL12-like [K14496]
103439853: abscisic acid receptor PYL8 [K14496]
103439337: abscisic acid receptor PYL3-like [K14496]
103440595: abscisic acid receptor PYL2 [K14496]
103406427: abscisic acid receptor PYL4-like [K14496]
103415398: abscisic acid receptor PYL2-like [K14496]
114819947: abscisic acid receptor PYL4-like isoform X1 [K14496]
103441151: probable protein phosphatase 2C 75 [K14497; EC 3.1.3.16]
103443860: protein phosphatase 2C 51-like isoform X1 [K14497; EC 3.1.3.16]
103447497: probable protein phosphatase 2C 24 [K14497; EC 3.1.3.16]
103453589: LOW QUALITY PROTEIN: protein phosphatase 2C 50-like [K14497; EC 3.1.3.16]
103400838: protein phosphatase 2C 77 [K14497; EC 3.1.3.16]
103400712: protein phosphatase 2C 56-like [K14497; EC 3.1.3.16]
103440783: protein phosphatase 2C 77-like [K14497; EC 3.1.3.16]
103407751: probable protein phosphatase 2C 24 [K14497; EC 3.1.3.16]
103415390: protein phosphatase 2C 53-like isoform X1 [K14497; EC 3.1.3.16]
103428272: probable protein phosphatase 2C 8 [K14497; EC 3.1.3.16]
103401766: protein phosphatase 2C 16-like [K14497; EC 3.1.3.16]
103435436: protein phosphatase 2C 37 [K14497; EC 3.1.3.16]
114826111: protein phosphatase 2C 37-like [K14497; EC 3.1.3.16]
114826185: protein phosphatase 2C 51-like [K14497; EC 3.1.3.16]
103432846: serine/threonine-protein kinase SAPK3-like [K14498; EC 2.7.11.1]
103448631: serine/threonine-protein kinase SAPK2 [K14498; EC 2.7.11.1]
103429472: serine/threonine-protein kinase SAPK2-like [K14498; EC 2.7.11.1]
103411041: serine/threonine-protein kinase SRK2A-like [K14498; EC 2.7.11.1]
103425402: serine/threonine-protein kinase SRK2A [K14498; EC 2.7.11.1]
103402284: serine/threonine-protein kinase SRK2E [K14498; EC 2.7.11.1]
103436962: serine/threonine-protein kinase SAPK3-like [K14498; EC 2.7.11.1]
103402785: serine/threonine-protein kinase SRK2I [K14498; EC 2.7.11.1]
103416001: serine/threonine-protein kinase SRK2I-like [K14498; EC 2.7.11.1]
103422052: serine/threonine-protein kinase SAPK2-like [K14498; EC 2.7.11.1]
103420076: serine/threonine-protein kinase SAPK1-like isoform X2 [K14498; EC 2.7.11.1]
103420077: serine/threonine-protein kinase SAPK2-like [K14498; EC 2.7.11.1]
114819105: serine/threonine-protein kinase SRK2E-like [K14498; EC 2.7.11.1]
103404835: mitogen-activated protein kinase kinase kinase 18 [K20716]
103434588: mitogen-activated protein kinase kinase kinase 18-like [K20716]
103412546: mitogen-activated protein kinase kinase kinase 18-like [K20716]
103429258: mitogen-activated protein kinase kinase kinase 18-like [K20716]
103430108: mitogen-activated protein kinase kinase kinase 18-like [K20716]
103442616: mitogen-activated protein kinase kinase kinase 18-like [K20716]
103445262: catalase [K03781; EC 1.11.1.6]
103436733: catalase [K03781; EC 1.11.1.6]
103412104: catalase [K03781; EC 1.11.1.6]
103452671: calcium-binding protein CP1 [K02183]
103455657: calmodulin [K02183]
103451809: probable calcium-binding protein CML45 [K02183]
103454710: calmodulin [K02183]
103438271: calmodulin-like [K02183]
103404453: probable calcium-binding protein CML45 [K02183]
103426118: calmodulin-7 [K02183]
103432260: calmodulin-6-like [K02183]
103409519: calmodulin-6-like [K02183]
103409831: probable calcium-binding protein CML45 [K02183]
103410125: calmodulin-7 [K02183]
114825502: probable calcium-binding protein CML47 [K02183]
114820220: calmodulin-7 [K02183]
114822078: calcium-binding protein CP1-like [K02183]
103423083: calmodulin-like protein 11 [K02183]
103432280: calmodulin-like protein 11 [K02183]
103401885: probable calcium-binding protein CML29 [K02183]
103442362: probable calcium-binding protein CML45 [K02183]
103430595: LOW QUALITY PROTEIN: respiratory burst oxidase homolog protein A-like [K13447; EC 1.6.3.-, 1.11.1.-]
103455417: respiratory burst oxidase homolog protein A-like isoform X1 [K13447; EC 1.6.3.-, 1.11.1.-]
103412309: respiratory burst oxidase homolog protein A-like isoform X1 [K13447; EC 1.6.3.-, 1.11.1.-]
103438671: respiratory burst oxidase homolog protein C [K13447; EC 1.6.3.-, 1.11.1.-]
103441525: respiratory burst oxidase homolog protein D-like [K13447; EC 1.6.3.-, 1.11.1.-]
103400905: respiratory burst oxidase homolog protein E isoform X2 [K13447; EC 1.6.3.-, 1.11.1.-]
103433139: respiratory burst oxidase homolog protein D-like [K13447; EC 1.6.3.-, 1.11.1.-]
114819751: respiratory burst oxidase homolog protein E-like [K13447; EC 1.6.3.-, 1.11.1.-]
103404726: protein EPIDERMAL PATTERNING FACTOR 1 [K20729]
103455768: LRR receptor-like serine/threonine-protein kinase ERECTA isoform X2 [K20718; EC 2.7.11.1]
103439673: LRR receptor-like serine/threonine-protein kinase ERL1 [K20718; EC 2.7.11.1]
103455645: LOW QUALITY PROTEIN: LRR receptor-like serine/threonine-protein kinase ERECTA [K20718; EC 2.7.11.1]
103442920: mitogen-activated protein kinase kinase kinase YODA-like [K20717; EC 2.7.11.25]
103439781: mitogen-activated protein kinase kinase kinase YODA-like [K20717; EC 2.7.11.25]
114825650: mitogen-activated protein kinase kinase kinase YODA-like isoform X1 [K20717; EC 2.7.11.25]
103417877: transcription factor SPEECHLESS-like [K20558]
103439848: transcription factor SPEECHLESS [K20558]
